UDP-alpha-D-glucuronate biosynthesis in Vibrio maritimus

Class: Nucleotide-sugar biosynthesis. Proteins placed by automatic annotation (unreviewed entries).

Sub-pathway: UDP-alpha-D-glucuronate from UDP-alpha-D-glucose
Step 1 of 1: UDP-glucose 6-dehydrogenase (EC 1.1.1.22). Genes: JCM19235_6777 (A0A090RVG6), JCM19235_2800 (A0A090S3I0), JCM19240_670 (A0A090TE05)
  UDP-alpha-D-glucose + 2 NAD(+) + H2O = UDP-alpha-D-glucuronate + 2 NADH + 3 H(+) [RHEA:23596]
